CRISPR-Cas system in Grimontia hollisae FDAARGOS 111

Genome GCF_001558255.2 (Gammaproteobacteria); 1 of 46 orthologous groups present.

- Csa3, CRISPR-associated protein Csa3, CARF domain (COG3415): AL542_RS00850 (WP_005504353.1, 343 aa), AL542_RS04970 (WP_005506484.1, 343 aa)
Not found in this genome: Cas3 (COG1203), Csm5 (COG1332), Cmr4 (COG1336), Csm3 (COG1337), Cas2 (COG1343), Cas10 (COG1353), Cmr1 (COG1367), Csm2 (COG1421), Cas4 (COG1468), Csx1 (COG1517), Cas1 (COG1518), Csm4 (COG1567), Cas6 (COG1583), Cmr6 (COG1604), Cas5 (COG1688), Cmr3 (COG1769), Cas7 (COG1857), Cas3 (COG2254), Cmr5 (COG3337), Cas9 (COG3513), Cas7 (COG3649), Csm6 (COG4006), Cas4 (COG4343), Cas6a (COG5551), Cas10d (COG5930), Cas12a (COG5931), Cas3f (COG5932), Cas5f (COG5933), Cas6e (COG5934), Cas6f (COG5935), Cas7f (COG5936), Cas8a4 (COG5937), Cas8b1 (COG5938), Cas8b2 (COG5939), Cas8b3 (COG5940), Cas8c (COG5941), Cas8e (COG5942), Cas8f (COG5943), Cas8g1 (COG5944), Csb1gr7 (COG5945), Csb5gr5 (COG5946), Csc1gr5 (COG5947), Csc2gr7 (COG5948), Cse2gr11 (COG5949), Csx10gr5 (COG5950)
